MapMan bin: Coenzyme metabolism > iron-sulfur cluster assembly machinery > plastidial SUF system > assembly phase > SUF-SE sulfur transfer complex > component SUF-E1
Species: Eucalyptus grandis
Database: MapMan bin assignment (PLAZA 5.0)
Identifier: 7.11.1.1.2.2
Parent bin: Coenzyme metabolism > iron-sulfur cluster assembly machinery > plastidial SUF system > assembly phase > SUF-SE sulfur transfer complex

Genes assigned to this bin (1):
- LOC104449093 (sufE-like protein 1, chloroplastic/mitochondrial)
